One subsystem of AGORA2 Bacillus subtilis subsp spizizenii ATCC 6633, a genome-scale metabolic model of Bacillus subtilis subsp spizizenii ATCC 6633, version 2.01: 180 reactions and 30 genes (part 2 of 2).

reaction | equation | compartment | EC | gene rule | PMID
anteisoheptadecanoyl-Diacylglycerol kinase | 1,2-Dianteisoheptadecanoyl-sn-glycerol + ATP => ADP + H+ + 1,2-dianteisoheptadecanoyl-sn-glycerol 3-phosphate (14-methyl-hexadecanoyl, anteiso-C17) | cytosol | 2.7.1.107 | BSU6633_RS01015 | -
isotetradecanoyl-glycerol-3-phosphate O-acyltransferase | Glycerol 3-phosphate + H+ + fa1coa,Iso-C14:0 CoA Isotetradecanoyl-CoA => 1-isotetradecanoyl-sn-glycerol 3-phosphate (12-methyl-tridecanoyl, iso-C14) + CoA | cytosol | 2.3.1.15 | BSU6633_RS12160 and BSU6633_RS11470 | -
isotetradecanoyl-1-acylglycerol-3-phosphate O-acyltransferase | 1-isotetradecanoyl-sn-glycerol 3-phosphate (12-methyl-tridecanoyl, iso-C14) + fa1coa,Iso-C14:0 CoA Isotetradecanoyl-CoA => CoA + H+ + 1,2-diisotetradecanoyl-sn-glycerol 3-phosphate (12-methyl-tridecanoyl, iso-C14) | cytosol | 2.3.1.51 | BSU6633_RS05550 | -
isotetradecanoyl-phosphatidate cytidylyltransferase | CTP + H+ + 1,2-diisotetradecanoyl-sn-glycerol 3-phosphate (12-methyl-tridecanoyl, iso-C14) => CDP-1,2-diisotetradecanoylglycerol (12-methyl-tridecanoyl, iso-C14) + Diphosphate | cytosol | 2.7.7.41 | BSU6633_RS12900 | -
isotetradecanoyl-CDPdiacylglycerolsn-glycerol-3-phosphate 3-phosphatidyltransferase | CDP-1,2-diisotetradecanoylglycerol (12-methyl-tridecanoyl, iso-C14) + Glycerol 3-phosphate => CMP + H+ + Phosphatidylglycerophosphate (12-methyltridecanoyl, iso-C14) | cytosol | 2.7.8.5 | BSU6633_RS12720 | -
isotetradecanoyl-CDPdiacylglycerol-serine O-phosphatidyltransferase | CDP-1,2-diisotetradecanoylglycerol (12-methyl-tridecanoyl, iso-C14) + L-serine => CMP + H+ + Phosphatidylserine (12-methyl-tridecanoyl, iso-C14) | cytosol | 2.7.8.8 | BSU6633_RS01335 or BSU6633_RS06505 | -
isotetradecanoyl-phosphatidylserine decarboxylase | H+ + Phosphatidylserine (12-methyl-tridecanoyl, iso-C14) => CO2 + Phosphatidylethanolamine (12-methyl-tridecanoyl, iso-C14) | cytosol | 4.1.1.65 | BSU6633_RS06495 | -
isopentadecanoyl-glycerol-3-phosphate O-acyltransferase | Glycerol 3-phosphate + H+ + fa3coa,Iso-C15:0 CoA Isopentadecanoyl-CoA => 1-isopentadecanoyl-sn-glycerol 3-phosphate (13-methyl-tetradecanoyl, iso-C15) + CoA | cytosol | 2.3.1.15 | BSU6633_RS12160 and BSU6633_RS11470 | -
isopentadecanoyl-1-acylglycerol-3-phosphate O-acyltransferase | 1-isopentadecanoyl-sn-glycerol 3-phosphate (13-methyl-tetradecanoyl, iso-C15) + fa3coa,Iso-C15:0 CoA Isopentadecanoyl-CoA => CoA + H+ + 1,2-diisopentadecanoyl-sn-glycerol 3-phosphate (13-methyl-tetradecanoyl, iso-C15) | cytosol | 2.3.1.51 | BSU6633_RS05550 | -
isopentadecanoyl-phosphatidate cytidylyltransferase | CTP + H+ + 1,2-diisopentadecanoyl-sn-glycerol 3-phosphate (13-methyl-tetradecanoyl, iso-C15) => CDP-1,2-diisopentadecanoylglycerol (13-methyl-tetradecanoyl, iso-C15) + Diphosphate | cytosol | 2.7.7.41 | BSU6633_RS12900 | -
isopentadecanoyl-CDPdiacylglycerolsn-glycerol-3-phosphate 3-phosphatidyltransferase | CDP-1,2-diisopentadecanoylglycerol (13-methyl-tetradecanoyl, iso-C15) + Glycerol 3-phosphate => CMP + H+ + Phosphatidylglycerophosphate (13-methyltetradecanoyl, iso-C15) | cytosol | 2.7.8.5 | BSU6633_RS12720 | -
isopentadecanoyl-CDPdiacylglycerol-serine O-phosphatidyltransferase | CDP-1,2-diisopentadecanoylglycerol (13-methyl-tetradecanoyl, iso-C15) + L-serine => CMP + H+ + Phosphatidylserine (13-methyl-tetradecanoyl, iso-C15) | cytosol | 2.7.8.8 | BSU6633_RS06505 or BSU6633_RS01335 | -
isopentadecanoyl-phosphatidylserine decarboxylase | H+ + Phosphatidylserine (13-methyl-tetradecanoyl, iso-C15) => CO2 + Phosphatidylethanolamine (13-methyl-tetradecanoyl, iso-C15) | cytosol | 4.1.1.65 | BSU6633_RS06495 | -
isohexadecanoyl-glycerol-3-phosphate O-acyltransferase | Glycerol 3-phosphate + H+ + fa6coa,Iso-C16:0 CoA Isohexadecanoyl-CoA => 1-isohexadecanoyl-sn-glycerol 3-phosphate (14-methyl-pentadecanoyl, iso-C16) + CoA | cytosol | 2.3.1.15 | BSU6633_RS12160 and BSU6633_RS11470 | -
isohexadecanoyl-1-acylglycerol-3-phosphate O-acyltransferase | 1-isohexadecanoyl-sn-glycerol 3-phosphate (14-methyl-pentadecanoyl, iso-C16) + fa6coa,Iso-C16:0 CoA Isohexadecanoyl-CoA => CoA + H+ + 1,2-diisohexadecanoyl-sn-glycerol 3-phosphate (14-methyl-pentadecanoyl, iso-C16) | cytosol | 2.3.1.51 | BSU6633_RS05550 | -
isohexadecanoyl-phosphatidate cytidylyltransferase | CTP + H+ + 1,2-diisohexadecanoyl-sn-glycerol 3-phosphate (14-methyl-pentadecanoyl, iso-C16) => CDP-1,2-diisohexadecanoylglycerol (14-methyl-pentadecanoyl, iso-C16) + Diphosphate | cytosol | 2.7.7.41 | BSU6633_RS12900 | -
isohexadecanoyl-CDPdiacylglycerolsn-glycerol-3-phosphate 3-phosphatidyltransferase | CDP-1,2-diisohexadecanoylglycerol (14-methyl-pentadecanoyl, iso-C16) + Glycerol 3-phosphate => CMP + H+ + Phosphatidylglycerophosphate (14-methylpentadecanoyl, iso-C16) | cytosol | 2.7.8.5 | BSU6633_RS12720 | -
isohexadecanoyl-CDPdiacylglycerol-serine O-phosphatidyltransferase | CDP-1,2-diisohexadecanoylglycerol (14-methyl-pentadecanoyl, iso-C16) + L-serine => CMP + H+ + Phosphatidylserine (14-methyl-pentadecanoyl, iso-C16) | cytosol | 2.7.8.8 | BSU6633_RS01335 or BSU6633_RS06505 | -
isohexadecanoyl-phosphatidylserine decarboxylase | H+ + Phosphatidylserine (14-methyl-pentadecanoyl, iso-C16) => CO2 + Phosphatidylethanolamine (14-methyl-pentadecanoyl, iso-C16) | cytosol | 4.1.1.65 | BSU6633_RS06495 | -
isoheptadecanoyl-glycerol-3-phosphate O-acyltransferase | Glycerol 3-phosphate + fa11coa, Iso-C17:0 CoA Isoheptadecanoyl-CoA => 1-isoheptadecanoyl-sn-glycerol 3-phosphate (15-methyl-hexadecanoyl, iso-C17) + CoA | cytosol | 2.3.1.15 | BSU6633_RS11470 and BSU6633_RS12160 | -
isoheptadecanoyl-1-acylglycerol-3-phosphate O-acyltransferase | 1-isoheptadecanoyl-sn-glycerol 3-phosphate (15-methyl-hexadecanoyl, iso-C17) + fa11coa, Iso-C17:0 CoA Isoheptadecanoyl-CoA => CoA + 1,2-diisoheptadecanoyl-sn-glycerol 3-phosphate (15-methyl-hexadecanoyl, iso-C17) | cytosol | 2.3.1.51 | BSU6633_RS05550 | -
isoheptadecanoyl-phosphatidate cytidylyltransferase | CTP + H+ + 1,2-diisoheptadecanoyl-sn-glycerol 3-phosphate (15-methyl-hexadecanoyl, iso-C17) => CDP-1,2-diisoheptadecanoylglycerol (15-methyl-hexadecanoyl, iso-C17) + Diphosphate | cytosol | 2.7.7.41 | BSU6633_RS12900 | -
isoheptadecanoyl-CDPdiacylglycerolsn-glycerol-3-phosphate 3-phosphatidyltransferase | CDP-1,2-diisoheptadecanoylglycerol (15-methyl-hexadecanoyl, iso-C17) + Glycerol 3-phosphate => CMP + H+ + Phosphatidylglycerophosphate (15-methyl-hexadecanoyl, iso-C17) | cytosol | 2.7.8.5 | BSU6633_RS12720 | -
isoheptadecanoyl-Phosphatidylglycerophosphate phosphohydrolase | H2O + Phosphatidylglycerophosphate (15-methyl-hexadecanoyl, iso-C17) => Phosphatidylglycerol (15-methyl-hexadecanoyl, iso-C17) + phosphate | cytosol | 3.1.3.27 | - | -
isoheptadecanoyl-CDPdiacylglycerol-serine O-phosphatidyltransferase | CDP-1,2-diisoheptadecanoylglycerol (15-methyl-hexadecanoyl, iso-C17) + L-serine => CMP + H+ + Phosphatidylserine (15-methyl-hexadecanoyl, iso-C17) | cytosol | 2.7.8.8 | BSU6633_RS01335 or BSU6633_RS06505 | -
isoheptadecanoyl-phosphatidylserine decarboxylase | H+ + Phosphatidylserine (15-methyl-hexadecanoyl, iso-C17) => CO2 + Phosphatidylethanolamine (15-methyl-hexadecanoyl, iso-C17) | cytosol | 4.1.1.65 | BSU6633_RS06495 | -
isoheptadecanoyl-phosphatidic acid phosphatase | H2O + 1,2-diisoheptadecanoyl-sn-glycerol 3-phosphate (15-methyl-hexadecanoyl, iso-C17) => 1,2-Diisoheptadecanoyl-sn-glycerol + phosphate | cytosol | 3.1.3.4 | - | -
isoheptadecanoyl-Diacylglycerol kinase | 1,2-Diisoheptadecanoyl-sn-glycerol + ATP => ADP + H+ + 1,2-diisoheptadecanoyl-sn-glycerol 3-phosphate (15-methyl-hexadecanoyl, iso-C17) | cytosol | 2.7.1.107 | BSU6633_RS01015 | -
glycerol-3-phosphate cytidylyltransferase | CTP + Glycerol 3-phosphate + H+ => CDPglycerol + Diphosphate | cytosol | 2.7.7.39 | BSU6633_RS16045 | -
Glycerol-3-Phosphate Dehydrogenase (NAD) | Glycerol 3-phosphate + NAD+ <=> Dihydroxyacetone phosphate + H+ + NADH | cytosol | 1.1.1.94 | BSU6633_RS02625 | -
Alkaline Phosphatase | Dihydroxyacetone phosphate + H2O => glycerone + phosphate | cytosol | 3.1.3.1 | BSU6633_RS00035 | -
glycerol-3-phosphate dehydrogenase (NADP) | Glycerol 3-phosphate + NADP+ => Dihydroxyacetone phosphate + H+ + NADPH | cytosol | 1.1.1.94 | BSU6633_RS02625 | -
glycerol-3-phosphate dehydrogenase (ubiquinone-8) | Glycerol 3-phosphate + Ubiquinone-8 => Dihydroxyacetone phosphate + Ubiquinol-8 | cytosol | 1.1.99.5 | BSU6633_RS05660 | -
glycerol-3-phosphate dehydrogenase (menaquinone-8) | Glycerol 3-phosphate + Menaquinone 8 => Dihydroxyacetone phosphate + Menaquinol 8 | cytosol | 1.1.99.5 | BSU6633_RS05660 | -
glycerol-3-phosphate dehydrogenase (demethylmenaquinone-8) | 2-Demethylmenaquinone 8 + Glycerol 3-phosphate => 2-Demethylmenaquinol 8 + Dihydroxyacetone phosphate | cytosol | 1.1.99.5 | BSU6633_RS05660 | -
glycerol 3 phosphate dehydrogenase FAD irreversible | FAD + Glycerol 3-phosphate => Dihydroxyacetone phosphate + FADH2 | cytosol | - | BSU6633_RS05660 | -
Phosphatidylserine syntase (n-C18:0) | CDP-1,2-dioctadecanoylglycerol + L-serine => CMP + H+ + phosphatidylserine (dioctadecanoyl, n-C18:0) | cytosol | 2.7.8.8 | BSU6633_RS01335 or BSU6633_RS06505 | -
Phosphatidylserine decarboxylase (n-C18:0) | H+ + phosphatidylserine (dioctadecanoyl, n-C18:0) => CO2 + phosphatidylethanolamine (dioctadecanoyl, n-C18:0) | cytosol | 4.1.1.65 | BSU6633_RS06495 | -
anteisopentadecanoyl-UDP-glucosyltransferase (monoglucosyl) | 1,2-Dianteisopentadecanoyl-sn-glycerol + UDPglucose <=> H+ + Monoglucosyl-1,2 dianteisopentadecanoylglycerol + UDP | cytosol | - | BSU6633_RS19595 or BSU6633_RS18810 | -
anteisopentadecanoyl-UDP-glucosyltransferase (diglucosyl) | Monoglucosyl-1,2 dianteisopentadecanoylglycerol + UDPglucose <=> Diglucosyl-1,2 dianteisopentadecanoylglycerol + H+ + UDP | cytosol | - | BSU6633_RS19595 or BSU6633_RS18810 | -
apolipoprotein N acyl transferase | Acetyl-CoA + H2O + 2,3,4,5-Tetrahydrodipicolinate <=> N Acetyl L 2 amino 6 oxopimelate + CoA | cytosol | 2.3.1.- | 703612.3.281.peg | -
6-carboxyhexanoate-CoA ligase | ATP + CoA + Pimelate => AMP + Pimeloyl-CoA + Diphosphate | cytosol | 6.2.1.14 | - | -
diacylglycerol kinase (n-C12:0) | 1,2-Diacyl-sn-glycerol (didodecanoyl, n-C12:0) + ATP => ADP + H+ + 1,2-didodecanoyl-sn-glycerol 3-phosphate | cytosol | 2.7.1.107 | BSU6633_RS01015 | -
diacylglycerol kinase (n-C14:0) | 1,2-Diacyl-sn-glycerol (ditetradecanoyl, n-C14:0) + ATP => ADP + H+ + 1,2-ditetradecanoyl-sn-glycerol 3-phosphate | cytosol | 2.7.1.107 | BSU6633_RS01015 | -
diacylglycerol kinase (n-C14:1) | 1,2-Diacyl-sn-glycerol (ditetradec-7-enoyl, n-C14:1) + ATP => ADP + H+ + 1,2-ditetradec-7-enoyl-sn-glycerol 3-phosphate | cytosol | 2.7.1.107 | BSU6633_RS01015 | -
diacylglycerol kinase (n-C16:0) | 1,2-Diacyl-sn-glycerol (dihexadecanoyl, n-C16:0) + ATP => ADP + H+ + 1,2-dihexadecanoyl-sn-glycerol 3-phosphate | cytosol | 2.7.1.107 | BSU6633_RS01015 | -
diacylglycerol kinase (n-C16:1) | 1,2-Diacyl-sn-glycerol (dihexadec-9-enoyl, n-C16:1) + ATP => ADP + H+ + 1,2-dihexadec-9-enoyl-sn-glycerol 3-phosphate | cytosol | 2.7.1.107 | BSU6633_RS01015 | -
diacylglycerol kinase (n-C18:0) | 1,2-Diacyl-sn-glycerol (dioctadecanoyl, n-C18:0) + ATP => ADP + H+ + 1,2-dioctadecanoyl-sn-glycerol 3-phosphate | cytosol | 2.7.1.107 | BSU6633_RS01015 | -
diacylglycerol kinase (n-C18:1) | 1,2-Diacyl-sn-glycerol (dioctadec-11-enoyl, n-C18:1) + ATP => ADP + H+ + 1,2-dioctadec-11-enoyl-sn-glycerol 3-phosphate | cytosol | 2.7.1.107 | BSU6633_RS01015 | -
Glycerophosphodiester Phosphodiesterase (Glycerophosphocholine) | sn-Glycero-3-phosphocholine + H2O => Choline + Glycerol 3-phosphate + H+ | cytosol | 3.1.4.2, 3.1.4.46 | (BSU6633_RS00445 or BSU6633_RS05510) or (BSU6633_RS09455 or BSU6633_RS06570) | -
anteisopentadecanoyl-Diacylglycerol kinase | 1,2-Dianteisopentadecanoyl-sn-glycerol + ATP => ADP + H+ + 1,2-dianteisopentadecanoyl-sn-glycerol 3-phosphate (12-methyl-tetradecanoyl, anteiso-C15) | cytosol | 2.7.1.107 | BSU6633_RS01015 | -
isohexadecanoyl-Diacylglycerol kinase | 1,2-Diisohexadecanoyl-sn-glycerol + ATP => ADP + H+ + 1,2-diisohexadecanoyl-sn-glycerol 3-phosphate (14-methyl-pentadecanoyl, iso-C16) | cytosol | 2.7.1.107 | BSU6633_RS01015 | -
isopentadecanoyl-Diacylglycerol kinase | 1,2-Diisopentadecanoyl-sn-glycerol + ATP => ADP + H+ + 1,2-diisopentadecanoyl-sn-glycerol 3-phosphate (13-methyl-tetradecanoyl, iso-C15) | cytosol | 2.7.1.107 | BSU6633_RS01015 | -
isotetradecanoyl-Diacylglycerol kinase | 1,2-Diisotetradecanoyl-sn-glycerol + ATP => ADP + H+ + 1,2-diisotetradecanoyl-sn-glycerol 3-phosphate (12-methyl-tridecanoyl, iso-C14) | cytosol | 2.7.1.107 | BSU6633_RS01015 | -
Lysophospholipase L1 (2-acylglycerophosphoethanolamine, n-C12:0) | 1-Acyl-sn-glycero-3-phosphoethanolamine (n-C12:0) + H2O => laurate + sn-Glycero-3-phosphoethanolamine + H+ | cytosol | 3.1.1.5 | BSU6633_RS07580 | -
Glycerophosphodiester phosphodiesterase (Glycerophosphoethanolamine) | sn-Glycero-3-phosphoethanolamine + H2O => Ethanolamine + Glycerol 3-phosphate + H+ | cytosol | 3.1.4.46 | (BSU6633_RS05510 or BSU6633_RS00445) or (BSU6633_RS09455 or BSU6633_RS06570) | -
Lysophospholipase L1 (2-acylglycerophosphoethanolamine, n-C14:0) | 1-Acyl-sn-glycero-3-phosphoethanolamine (n-C14:0) + H2O => sn-Glycero-3-phosphoethanolamine + H+ + tetradecanoate (n-C14:0) | cytosol | 3.1.1.5 | BSU6633_RS07580 | -
Lysophospholipase L1 (2-acylglycerophosphoethanolamine, n-C14:1) | 1-Acyl-sn-glycero-3-phosphoethanolamine (n-C14:1) + H2O => sn-Glycero-3-phosphoethanolamine + H+ + tetradecenoate (n-C14:1) | cytosol | 3.1.1.5 | BSU6633_RS07580 | -
Lysophospholipase L1 (2-acylglycerophosphoethanolamine, n-C16:0) | 1-Acyl-sn-glycero-3-phosphoethanolamine (n-C16:0) + H2O => sn-Glycero-3-phosphoethanolamine + H+ + Hexadecanoate (n-C16:0) | cytosol | 3.1.1.5 | BSU6633_RS07580 | -
Lysophospholipase L1 (2-acylglycerophosphoethanolamine, n-C16:1) | 1-Acyl-sn-glycero-3-phosphoethanolamine (n-C16:1) + H2O => sn-Glycero-3-phosphoethanolamine + H+ + Hexadecenoate (n-C16:1) | cytosol | 3.1.1.5 | BSU6633_RS07580 | -
Lysophospholipase L1 (2-acylglycerophosphoethanolamine, n-C18:0) | 1-Acyl-sn-glycero-3-phosphoethanolamine (n-C18:0) + H2O => sn-Glycero-3-phosphoethanolamine + H+ + octadecanoate (n-C18:0) | cytosol | 3.1.1.5 | BSU6633_RS07580 | -
Lysophospholipase L1 (2-acylglycerophosphoethanolamine, n-C18:1) | 1-Acyl-sn-glycero-3-phosphoethanolamine (n-C18:1) + H2O => sn-Glycero-3-phosphoethanolamine + H+ + octadecenoate (n-C18:1) | cytosol | 3.1.1.5 | BSU6633_RS07580 | -
Lysophospholipase L1 (2-acylglycerophosphoglycerol, n-C12:0) | 1-Acyl-sn-glycero-3-phosphoglycerol (n-C12:0) + H2O => laurate + Glycerophosphoglycerol + H+ | cytosol | 3.1.1.5 | BSU6633_RS07580 | -
Glycerophosphodiester phosphodiesterase (Glycerophosphoglycerol) | Glycerophosphoglycerol + H2O => Glycerol 3-phosphate + Glycerol + H+ | cytosol | 3.1.4.46 | (BSU6633_RS05510 or BSU6633_RS00445) or (BSU6633_RS06570 or BSU6633_RS09455) | -
Lysophospholipase L1 (2-acylglycerophosphoglycerol, n-C14:0) | 1-Acyl-sn-glycero-3-phosphoglycerol (n-C14:0) + H2O => Glycerophosphoglycerol + H+ + tetradecanoate (n-C14:0) | cytosol | 3.1.1.5 | BSU6633_RS07580 | -
Lysophospholipase L1 (2-acylglycerophosphoglycerol, n-C14:1) | 1-Acyl-sn-glycero-3-phosphoglycerol (n-C14:1) + H2O => Glycerophosphoglycerol + H+ + tetradecenoate (n-C14:1) | cytosol | 3.1.1.5 | BSU6633_RS07580 | -
Lysophospholipase L1 (2-acylglycerophosphoglycerol, n-C16:0) | 1-Acyl-sn-glycero-3-phosphoglycerol (n-C16:0) + H2O => Glycerophosphoglycerol + H+ + Hexadecanoate (n-C16:0) | cytosol | 3.1.1.5 | BSU6633_RS07580 | -
Lysophospholipase L1 (2-acylglycerophosphoglycerol, n-C16:1) | 1-Acyl-sn-glycero-3-phosphoglycerol (n-C16:1) + H2O => Glycerophosphoglycerol + H+ + Hexadecenoate (n-C16:1) | cytosol | 3.1.1.5 | BSU6633_RS07580 | -
Lysophospholipase L1 (2-acylglycerophosphoglycerol, n-C18:0) | 1-Acyl-sn-glycero-3-phosphoglycerol (n-C18:0) + H2O => Glycerophosphoglycerol + H+ + octadecanoate (n-C18:0) | cytosol | 3.1.1.5 | BSU6633_RS07580 | -
Lysophospholipase L1 (2-acylglycerophosphoglycerol, n-C18:1) | 1-Acyl-sn-glycero-3-phosphoglycerol (n-C18:1) + H2O => Glycerophosphoglycerol + H+ + octadecenoate (n-C18:1) | cytosol | 3.1.1.5 | BSU6633_RS07580 | -
Lysophospholipase L2 (2-acylglycerophosphotidate, n-C12:0) | 2-dodecanoyl-sn-glycerol 3-phosphate + H2O => laurate + Glycerol 3-phosphate + 2 H+ | cytosol | 3.1.1.5 | BSU6633_RS07580 | -
Lysophospholipase L2 (2-acylglycerophosphotidate, n-C14:0) | 2-tetradecanoyl-sn-glycerol 3-phosphate + H2O => Glycerol 3-phosphate + 2 H+ + tetradecanoate (n-C14:0) | cytosol | 3.1.1.5 | BSU6633_RS07580 | -
Lysophospholipase L2 (2-acylglycerophosphotidate, n-C14:1) | 2-tetradec-7-enoyl-sn-glycerol 3-phosphate + H2O => Glycerol 3-phosphate + 2 H+ + tetradecenoate (n-C14:1) | cytosol | 3.1.1.5 | BSU6633_RS07580 | -
Lysophospholipase L2 (2-acylglycerophosphotidate, n-C16:0) | 2-hexadecanoyl-sn-glycerol 3-phosphate + H2O => Glycerol 3-phosphate + 2 H+ + Hexadecanoate (n-C16:0) | cytosol | 3.1.1.5 | BSU6633_RS07580 | -
Lysophospholipase L2 (2-acylglycerophosphotidate, n-C16:1) | 2-hexadec-9-enoyl-sn-glycerol 3-phosphate + H2O => Glycerol 3-phosphate + 2 H+ + Hexadecenoate (n-C16:1) | cytosol | 3.1.1.5 | BSU6633_RS07580 | -
Lysophospholipase L2 (2-acylglycerophosphotidate, n-C18:0) | 2-octadecanoyl-sn-glycerol 3-phosphate + H2O => Glycerol 3-phosphate + 2 H+ + octadecanoate (n-C18:0) | cytosol | 3.1.1.5 | BSU6633_RS07580 | -
Lysophospholipase L2 (2-acylglycerophosphotidate, n-C18:1) | 2-octadec-11-enoyl-sn-glycerol 3-phosphate + H2O => Glycerol 3-phosphate + 2 H+ + octadecenoate (n-C18:1) | cytosol | 3.1.1.5 | BSU6633_RS07580 | -
Lysophospholipase L2 (2-acylglycerophosphoethanolamine, n-C12:0) | 2-Acyl-sn-glycero-3-phosphoethanolamine (n-C12:0) + H2O => laurate + sn-Glycero-3-phosphoethanolamine + H+ | cytosol | 3.1.1.5 | BSU6633_RS07580 | -
Lysophospholipase L2 (2-acylglycerophosphoethanolamine, n-C14:0) | 2-Acyl-sn-glycero-3-phosphoethanolamine (n-C14:0) + H2O => sn-Glycero-3-phosphoethanolamine + H+ + tetradecanoate (n-C14:0) | cytosol | 3.1.1.5 | BSU6633_RS07580 | -
Lysophospholipase L2 (2-acylglycerophosphoethanolamine, n-C14:1) | 2-Acyl-sn-glycero-3-phosphoethanolamine (n-C14:1) + H2O => sn-Glycero-3-phosphoethanolamine + H+ + tetradecenoate (n-C14:1) | cytosol | 3.1.1.5 | BSU6633_RS07580 | -
Lysophospholipase L2 (2-acylglycerophosphoethanolamine, n-C16:0) | 2-Acyl-sn-glycero-3-phosphoethanolamine (n-C16:0) + H2O => sn-Glycero-3-phosphoethanolamine + H+ + Hexadecanoate (n-C16:0) | cytosol | 3.1.1.5 | BSU6633_RS07580 | -
Lysophospholipase L2 (2-acylglycerophosphoethanolamine, n-C16:1) | 2-Acyl-sn-glycero-3-phosphoethanolamine (n-C16:1) + H2O => sn-Glycero-3-phosphoethanolamine + H+ + Hexadecenoate (n-C16:1) | cytosol | 3.1.1.5 | BSU6633_RS07580 | -
Lysophospholipase L2 (2-acylglycerophosphoethanolamine, n-C18:0) | 2-Acyl-sn-glycero-3-phosphoethanolamine (n-C18:0) + H2O => sn-Glycero-3-phosphoethanolamine + H+ + octadecanoate (n-C18:0) | cytosol | 3.1.1.5 | BSU6633_RS07580 | -
Lysophospholipase L2 (2-acylglycerophosphoethanolamine, n-C18:1) | 2-Acyl-sn-glycero-3-phosphoethanolamine (n-C18:1) + H2O => sn-Glycero-3-phosphoethanolamine + H+ + octadecenoate (n-C18:1) | cytosol | 3.1.1.5 | BSU6633_RS07580 | -
Lysophospholipase L2 (2-acylglycerophosphoglycerol, n-C12:0) | 2-Acyl-sn-glycero-3-phosphoglycerol (n-C12:0) + H2O => laurate + Glycerophosphoglycerol + H+ | cytosol | 3.1.1.5 | BSU6633_RS07580 | -
Lysophospholipase L2 (2-acylglycerophosphoglycerol, n-C14:0) | 2-Acyl-sn-glycero-3-phosphoglycerol (n-C14:0) + H2O => Glycerophosphoglycerol + H+ + tetradecanoate (n-C14:0) | cytosol | 3.1.1.5 | BSU6633_RS07580 | -
Lysophospholipase L2 (2-acylglycerophosphoglycerol, n-C14:1) | 2-Acyl-sn-glycero-3-phosphoglycerol (n-C14:1) + H2O => Glycerophosphoglycerol + H+ + tetradecenoate (n-C14:1) | cytosol | 3.1.1.5 | BSU6633_RS07580 | -
Lysophospholipase L2 (2-acylglycerophosphoglycerol, n-C16:0) | 2-Acyl-sn-glycero-3-phosphoglycerol (n-C16:0) + H2O => Glycerophosphoglycerol + H+ + Hexadecanoate (n-C16:0) | cytosol | 3.1.1.5 | BSU6633_RS07580 | -
Lysophospholipase L2 (2-acylglycerophosphoglycerol, n-C16:1) | 2-Acyl-sn-glycero-3-phosphoglycerol (n-C16:1) + H2O => Glycerophosphoglycerol + H+ + Hexadecenoate (n-C16:1) | cytosol | 3.1.1.5 | BSU6633_RS07580 | -
Lysophospholipase L2 (2-acylglycerophosphoglycerol, n-C18:0) | 2-Acyl-sn-glycero-3-phosphoglycerol (n-C18:0) + H2O => Glycerophosphoglycerol + H+ + octadecanoate (n-C18:0) | cytosol | 3.1.1.5 | BSU6633_RS07580 | -
Lysophospholipase L2 (2-acylglycerophosphoglycerol, n-C18:1) | 2-Acyl-sn-glycero-3-phosphoglycerol (n-C18:1) + H2O => Glycerophosphoglycerol + H+ + octadecenoate (n-C18:1) | cytosol | 3.1.1.5 | BSU6633_RS07580 | -

Subsystem: Glycerophospholipid metabolism